# Protein modification > glycosylation > C-linked glycosylation

Organism: Brachypodium distachyon
Source: MapMan bin assignment (PLAZA 5.0)

Protein modification > glycosylation > C-linked glycosylation > C-glucosyltransferase (CGT) (2):
LOC100825799 LOC100826193

Identifier: 18.1.3
Parent bin: Protein modification > glycosylation
Child terms with annotated genes: Protein modification > glycosylation > C-linked glycosylation > C-glucosyltransferase (CGT) (2)
